EMBL GEMs Alicyclobacillus herbarius DSM 13609: Inorganic Ion Transport and Metabolism
Organism: Alicyclobacillus herbarius DSM 13609
24 reactions and 12 genes.
The model file names no subsystems; reactions are grouped by the subsystem or pathway that their identifiers have in BiGG, VMH, KEGG or MetaCyc, so a group may be only a fragment of its pathway.

1. Calcium / sodium antiporter (1:1) (CAt6pp)
   Calcium [cytosol] + Sodium [periplasm] <=> Sodium [cytosol] + Calcium [periplasm]
   Genes: WP_051343584.1

2. Cadmium (+2) transport in via permease (no H+) (CD2tpp)
   Cadmium [periplasm] => Cadmium [cytosol]
   Genes: WP_026960949.1 or WP_051344250.1

3. Chloride transport out via proton antiport (2:1) (periplasm) (CLt3_2pp)
   H+ [cytosol] + 2 Chloride [periplasm] => 2 Chloride [cytosol] + H+ [periplasm]

4. Cobalt transport in via permease (no H+) (COBALT2tpp)
   Co2+ [periplasm] => Co2+ [cytosol]
   Genes: WP_026960949.1 or WP_051344250.1

5. Cuprous Oxidase (Cu+1) (CU1Opp), EC 1.16.3
   4 Cu+ + 4 H+ + O2 => 4 Cu2+ + 2 H2O  (periplasm)
   Genes: WP_051344383.1

6. Copper transport in via permease (no H+) (CU2tpp)
   Cu2+ [periplasm] => Cu2+ [cytosol]
   Genes: WP_026960949.1 or WP_051344250.1

7. FMNH2-dependent monooxygenase (FDMO), EC 1.14.14.5
   Reduced FMN + Isethionic acid + O2 => FMN + Glycolaldehyde + H+ + H2O + Sulfite  (cytosol)
   Genes: WP_026961048.1

8. FMNH2-dependent monooxygenase (methanesulfonate) (FDMO2), EC 1.14.14.5
   Reduced FMN + Methanesulfonate + O2 => Formaldehyde + FMN + H+ + H2O + Sulfite  (cytosol)
   Genes: WP_026961048.1

9. FMNH2-dependent monooxygenase (ethanesulfonate) (FDMO3)
   Ethanesulfonate + Reduced FMN + O2 => Acetaldehyde + FMN + H+ + H2O + Sulfite  (cytosol)
   Genes: WP_026961048.1

10. FMNH2-dependent monooxygenase (butanesulfonate) (FDMO4), EC 1.14.14.5
   Butanesulfonate + Reduced FMN + O2 => Butanal + FMN + H+ + H2O + Sulfite  (cytosol)
   Genes: WP_026961048.1

11. FMNH2-dependent monooxygenase (sulfoacetate) (FDMO6)
   Reduced FMN + O2 + Sulfoacetate => FMN + Glyoxylate + H+ + H2O + Sulfite  (cytosol)
   Genes: WP_026961048.1

12. Iron (II) transport via ABC system (periplasm) (FE2abcpp)
   ATP [cytosol] + H2O [cytosol] + Fe2+ [periplasm] => ADP [cytosol] + Fe2+ [cytosol] + H+ [cytosol] + Phosphate [cytosol]
   Genes: WP_026961116.1

13. Iron (II) transport in via proton symport (periplasm) (FE2t2pp)
   Fe2+ [periplasm] + H+ [periplasm] => Fe2+ [cytosol] + H+ [cytosol]
   Genes: WP_051343836.1

14. Iron (+2) transport in via permease (no H+) (FE2tpp)
   Fe2+ [periplasm] => Fe2+ [cytosol]
   Genes: WP_026960949.1 or WP_051344250.1

15. Ferroxidase (FEROpp), EC 1.16.3.1
   4 Fe2+ + 4 H+ + O2 => 4 Fe3+ + 2 H2O  (periplasm)
   Genes: WP_051344383.1

16. Potassium transport out via proton antiport (periplasm) (Kt3pp)
   Potassium [cytosol] + H+ [periplasm] => H+ [cytosol] + Potassium [periplasm]
   Genes: WP_051344181.1

17. Magnesium (Mg+2) ABC transporter (ubtake, periplasm) (MG2uabcpp), EC 3.6.3.2
   ATP [cytosol] + H2O [cytosol] + Magnesium [periplasm] => ADP [cytosol] + H+ [cytosol] + Magnesium [cytosol] + Phosphate [cytosol]
   Genes: WP_026962605.1

18. Manganese transport in via permease (no H+) (MN2tpp)
   Mn2+ [periplasm] => Mn2+ [cytosol]
   Genes: WP_026960949.1 or WP_051344250.1

19. Sodium transport out via proton antiport (cytoplasm to periplasm) (NAt3pp)
   Sodium [cytosol] + H+ [periplasm] => H+ [cytosol] + Sodium [periplasm]
   Genes: WP_026961224.1 or WP_026962785.1 or WP_051344181.1

20. Ammonia reversible transport (periplasm) (NH4tpp)
   Ammonium [periplasm] <=> Ammonium [cytosol]
   Genes: none (spontaneous)

21. NO transport (diffusion) (NOtpp)
   Nitric oxide [periplasm] <=> Nitric oxide [cytosol]
   Genes: none (spontaneous)

22. O2 transport via diffusion (periplasm) (O2tpp)
   O2 [periplasm] <=> O2 [cytosol]
   Genes: none (spontaneous)

23. Phosphate reversible transport via symport (periplasm) (PIt2rpp)
   H+ [periplasm] + Phosphate [periplasm] <=> H+ [cytosol] + Phosphate [cytosol]
   Genes: WP_026961159.1

24. Zinc transport in via permease (no H+) (ZN2tpp)
   Zinc [periplasm] => Zinc [cytosol]
   Genes: WP_026960949.1 or WP_051344250.1